Fatty acid biosynthesis in Pseudoalteromonas translucida TAC125

Class: Lipid metabolism. Proteins placed by automatic annotation (unreviewed entries).

Member: 3-oxoacyl-[acyl-carrier-protein] reductase (EC 1.1.1.100). Genes: fabG (PSHAa1808, Q3IHB6)
  a (3R)-hydroxyacyl-[ACP] + NADP(+) = a 3-oxoacyl-[ACP] + NADPH + H(+) [RHEA:17397]
Member: beta-ketoacyl-[acyl-carrier-protein] synthase I (EC 2.3.1.41). Genes: fabB (PSHAa2080, Q3IF35)
  a fatty acyl-[ACP] + malonyl-[ACP] + H(+) = a 3-oxoacyl-[ACP] + holo-[ACP] + CO2 [RHEA:22836]
  (3Z)-decenoyl-[ACP] + malonyl-[ACP] + H(+) = 3-oxo-(5Z)-dodecenoyl-[ACP] + holo-[ACP] + CO2 [RHEA:54940]
Member: beta-ketoacyl-[acyl-carrier-protein] synthase I (EC 2.3.1.41); beta-ketoacyl-[acyl-carrier-protein] synthase II (EC 2.3.1.179). Genes: fabF (PSHAa1806, Q3IHB8)
  a fatty acyl-[ACP] + malonyl-[ACP] + H(+) = a 3-oxoacyl-[ACP] + holo-[ACP] + CO2 [RHEA:22836]
  (9Z)-hexadecenoyl-[ACP] + malonyl-[ACP] + H(+) = 3-oxo-(11Z)-octadecenoyl-[ACP] + holo-[ACP] + CO2 [RHEA:55040]
Other members. Genes: acpP (PSHAb0394, Q3IC48), PSHAb0410 (Q3IC57), PSHAb0407 (Q3IC60), accB (PSHAa0265, Q3IDT0), acpP (PSHAa1807, Q3IHB7)
